L-valine biosynthesis in Thermosyntropha lipolytica DSM 11003

Class: Amino-acid biosynthesis. Proteins placed by automatic annotation (unreviewed entries).

Sub-pathway: L-valine from pyruvate
Step 1 of 4: acetolactate synthase (EC 2.2.1.6). Genes: SAMN02745221_00390 (A0A1M5KHV6), SAMN02745221_00389 (A0A1M5KI95)
  2 pyruvate + H(+) = (2S)-2-acetolactate + CO2 [RHEA:25249]
Step 2 of 4: ketol-acid reductoisomerase (NADP(+)) (EC 1.1.1.86); ketol-acid reductoisomerase [NAD(P)(+)] (EC 1.1.1.383). Genes: ilvC (SAMN02745221_00388, A0A1M5KHW4)
  (2R)-2,3-dihydroxy-3-methylbutanoate + NADP(+) = (2S)-2-acetolactate + NADPH + H(+) [RHEA:22068]
  (2R,3R)-2,3-dihydroxy-3-methylpentanoate + NADP(+) = (S)-2-ethyl-2-hydroxy-3-oxobutanoate + NADPH + H(+) [RHEA:13493]
Step 3 of 4: dihydroxy-acid dehydratase (EC 4.2.1.9). Genes: ilvD (SAMN02745221_00391, A0A1M5KI29)
  (2R,3R)-2,3-dihydroxy-3-methylpentanoate = (S)-3-methyl-2-oxopentanoate + H2O [RHEA:27694]
  (2R)-2,3-dihydroxy-3-methylbutanoate = 3-methyl-2-oxobutanoate + H2O [RHEA:24809]
Step 4 of 4: branched-chain-amino-acid transaminase (EC 2.6.1.42). Genes: SAMN02745221_01547 (A0A1M5PR77)
  L-valine + 2-oxoglutarate = 3-methyl-2-oxobutanoate + L-glutamate [RHEA:24813]
  L-leucine + 2-oxoglutarate = 4-methyl-2-oxopentanoate + L-glutamate [RHEA:18321]
  L-isoleucine + 2-oxoglutarate = (S)-3-methyl-2-oxopentanoate + L-glutamate [RHEA:24801]
